A KEGG organism pathway
Organism: Pelolinea submarina (Prokaryotes > Bacteria > Chloroflexota > Pelolinea)
Derived from the reference map by orthology, which does not show that the pathway is active here.

## Reactions
  trans-Cinnamate => cis-3-(3-Carboxyethenyl)-3,5-cyclohexadiene-1,2-diol. trans-Cinnamate + Oxygen + NADH + H+ <=> cis-3-(3-Carboxyethenyl)-3,5-cyclohexadiene-1,2-diol + NAD+ (R06783, EC 1.14.12.19). Catalysed by 3-phenylpropionate/trans-cinnamate dioxygenase ferredoxin reductase component: Pelsub_P2173.
  Phenylpropanoate => cis-3-(Carboxy-ethyl)-3,5-cyclo-hexadiene-1,2-diol. Phenylpropanoate + Oxygen + NADH + H+ <=> cis-3-(Carboxy-ethyl)-3,5-cyclo-hexadiene-1,2-diol + NAD+ (R06782, EC 1.14.12.19). Catalysed by 3-phenylpropionate/trans-cinnamate dioxygenase ferredoxin reductase component: Pelsub_P2173.
  Phenylpyruvate <=> L-Phenylalanine. L-Phenylalanine + 2-Oxoglutarate <=> Phenylpyruvate + L-Glutamate (R00694, EC 2.6.1.1, 2.6.1.9). Catalysed by aspartate aminotransferase: Pelsub_P1216; histidinol-phosphate aminotransferase: Pelsub_P0739, Pelsub_P1976.

The pathway described above: Phenylalanine metabolism - Pelolinea submarina
KEGG pathway psub00360
Class: Metabolism > Amino acid metabolism
